# Vancomycin resistance - Flagellimonas marinaquae
KEGG pathway maqi01502
Organism: Flagellimonas marinaquae (Prokaryotes > Bacteria > Bacteroidota > Flagellimonas)
The steps and any description are KEGG's general ones. This genome's genes are matched to them by orthology.
Class: Human Diseases > Drug resistance: antimicrobial

Genes:
LDL77_16900: M15 family metallopeptidase [K08641; EC 3.4.13.22]
LDL77_13245: D-alanine--D-alanine ligase [K01921; EC 6.3.2.4]
alr (LDL77_08090): alanine racemase [K01775; EC 5.1.1.1]
LDL77_05415: UDP-N-acetylmuramoyl-tripeptide--D-alanyl-D-alanine ligase [K01929; EC 6.3.2.10]
mraY (LDL77_12675): phospho-N-acetylmuramoyl-pentapeptide-transferase [K01000; EC 2.7.8.13]
murG (LDL77_12690): undecaprenyldiphospho-muramoylpentapeptide beta-N-acetylglucosaminyltransferase [K02563; EC 2.4.1.227]
